Pathway: RNA polymerase - Moraxella cuniculi
KEGG pathway mcun03020
Organism: Moraxella cuniculi (Prokaryotes > Bacteria > other Gammaproteobacteria > Moraxella)
The steps and any description are KEGG's general ones. This genome's genes are matched to them by orthology.
Class: Genetic Information Processing > Transcription

## Genes
rpoB (NCTC10297_00819): DNA-directed RNA polymerase subunit beta [K03043; EC 2.7.7.6]
rpoC (NCTC10297_00820): DNA-directed RNA polymerase subunit beta' [K03046; EC 2.7.7.6]
rpoA (NCTC10297_00150): DNA-directed RNA polymerase subunit alpha [K03040; EC 2.7.7.6]
rpoZ (NCTC10297_00074): DNA-directed RNA polymerase subunit omega [K03060; EC 2.7.7.6]
